A KEGG organism pathway
Organism: Shewanella glacialimarina (Prokaryotes > Bacteria > other Gammaproteobacteria > Shewanella)
Genes are placed on KEGG's reference pathway by orthology. The organism may not use every step.

[Reactions]
  Cyclohexane-1-carboxylate => trans-4-Hydroxycyclohexanecarboxylate. Cyclohexane-1-carboxylate + 2 Reduced ferredoxin + Oxygen + 2 H+ <=> trans-4-Hydroxycyclohexanecarboxylate + 2 Oxidized ferredoxin + H2O (R13327, EC 1.14.15.40). Catalysed by ferredoxin, 2Fe-2S: fdx (FJ709_07520).
  3-Oxoadipyl-CoA => Succinyl-CoA + Acetyl-CoA. Succinyl-CoA + Acetyl-CoA <=> CoA + 3-Oxoadipyl-CoA (R00829, EC 2.3.1.16). Catalysed by acetyl-CoA acyltransferase: fadA (FJ709_00075), fadI (FJ709_05665), FJ709_08760.
  3-Hydroxypimeloyl-CoA => 3-Oxopimeloyl-CoA. 3-Hydroxypimeloyl-CoA + NAD+ <=> 3-Oxopimeloyl-CoA + NADH + H+ (R05305, EC 1.1.1.35). Catalysed by 3-hydroxyacyl-CoA dehydrogenase / enoyl-CoA hydratase / 3-hydroxybutyryl-CoA epimerase: fadJ (FJ709_05670); 3-hydroxyacyl-CoA dehydrogenase / enoyl-CoA hydratase / 3-hydroxybutyryl-CoA epimerase / enoyl-CoA isomerase: fadB (FJ709_00080).
  3-Oxopimeloyl-CoA => Glutaryl-CoA. 3-Oxopimeloyl-CoA + CoA <=> Glutaryl-CoA + Acetyl-CoA (R05586, EC 2.3.1.16). Catalysed by acetyl-CoA acyltransferase: fadA, fadI, FJ709_08760.
  Crotonoyl-CoA => (S)-3-Hydroxybutanoyl-CoA. (S)-3-Hydroxybutanoyl-CoA <=> Crotonoyl-CoA + H2O (R03026, EC 4.2.1.17). Catalysed by 3-hydroxyacyl-CoA dehydrogenase / enoyl-CoA hydratase / 3-hydroxybutyryl-CoA epimerase: fadJ; 3-hydroxyacyl-CoA dehydrogenase / enoyl-CoA hydratase / 3-hydroxybutyryl-CoA epimerase / enoyl-CoA isomerase: fadB.
  Acetoacetyl-CoA => Acetyl-CoA. 2 Acetyl-CoA <=> CoA + Acetoacetyl-CoA (R00238, EC 2.3.1.16, 2.3.1.9). Catalysed by acetyl-CoA C-acetyltransferase: FJ709_11880, FJ709_08760; acetyl-CoA acyltransferase: fadA, fadI, FJ709_08760.
  Glutaconyl-1-CoA => Crotonoyl-CoA. Glutaconyl-1-CoA <=> Crotonoyl-CoA + CO2 (R03028, EC 1.3.8.6, 7.2.4.5). Catalysed by carboxybiotin decarboxylase: FJ709_13955.

[Compounds on the reference map, across all species]
Pyruvate; Acetyl-CoA; Oxaloacetate; Acetaldehyde; Catechol; Succinyl-CoA; Phenol; 4-Hydroxybenzoate; Benzoate; 2,3-Dihydroxybenzoate; 3,4-Dihydroxybenzoate; Acetoacetyl-CoA; Benzoyl-CoA; Glutaryl-CoA; Hydroquinone; 3-Hydroxybenzoate; 2-Hydroxy-2,4-pentadienoate; 2,5-Dihydroxybenzoate; 2-Hydroxymuconate semialdehyde; 3-Oxoadipate; Crotonoyl-CoA; Pimeloyl-CoA; (S)-3-Hydroxybutanoyl-CoA; 3-Carboxy-cis,cis-muconate; 2-Carboxy-2,5-dihydro-5-oxofuran-2-acetate; Benzene; Resorcinol; 2-Maleylacetate; 3-Oxoadipyl-CoA; Glutaconyl-1-CoA; cis,cis-Muconate; 2-Hydroxymuconate; 4-Methoxybenzoate; Benzene-1,2,4-triol; 4-Hydroxybenzoyl-CoA; gamma-Oxalocrotonate; 2-Oxo-2,3-dihydrofuran-5-acetate; 4-Hydroxy-2-oxopentanoate; 2-Pyrone-4,6-dicarboxylate; 3-Hydroxy-cis,cis-muconate; 4-Oxocyclohexanecarboxylate; cis-1,2-Dihydrobenzene-1,2-diol; 4-Carboxy-4-hydroxy-2-oxoadipate; (1E,3E)-4-Hydroxybuta-1,3-diene-1,2,4-tricarboxylate; trans-4-Hydroxycyclohexanecarboxylate; (1E)-4-Oxobut-1-ene-1,2,4-tricarboxylate; 3-Carboxy-2-hydroxymuconate semialdehyde; 4-Carboxy-2-hydroxymuconate semialdehyde; 3-Carboxy-2,5-dihydro-5-oxofuran-2-acetate; 2-Hydroxy-2-hydropyrone-4,6-dicarboxylate; Parapyruvate; 4-Methylene-2-oxoglutarate; (1R,6S)-1,6-Dihydroxycyclohexa-2,4-diene-1-carboxylate; Cyclohexa-1,5-diene-1-carbonyl-CoA; 2-Aminobenzenesulfonate; 3-Sulfocatechol; 3-Hydroxypimeloyl-CoA; 3-Oxopimeloyl-CoA; 6-Carboxyhex-2-enoyl-CoA; 6-Hydroxycyclohex-1-ene-1-carbonyl-CoA; Cyclohexa-2,5-diene-1-carbonyl-CoA; Cyclohexa-1,4-diene-1-carbonyl-CoA; Cyclohex-1-ene-1-carbonyl-CoA; 2-Hydroxycyclohexane-1-carbonyl-CoA; 2-Oxocyclohexane-1-carbonyl-CoA; 6-Oxocyclohex-1-ene-1-carbonyl-CoA; Cyclohexane-1-carboxylate; Cyclohexane-1-carbonyl-CoA; 5-Carboxy-2-pentenoyl-CoA; (S)-5-Oxo-2,5-dihydrofuran-2-acetate; 3,4-Didehydroadipyl-CoA; 3,4-Didehydroadipyl-CoA semialdehyde; 2,3-Epoxy-2,3-dihydrobenzoyl-CoA; 2,6-Dihydroxybenzoate; cis-4-Hydroxycyclohexane-1-carboxylate; 4-Oxocyclohex-2-ene-1-carboxylate; 4-Oxocyclohex-2,5-dienecarboxylate

The pathway described above: Benzoate degradation - Shewanella glacialimarina
KEGG pathway sgla00362
Class: Metabolism > Xenobiotics biodegradation and metabolism

[Related pathways]
  Glycolysis / Gluconeogenesis; Citrate cycle (TCA cycle); Tyrosine metabolism; Phenylalanine metabolism; Chlorocyclohexane and chlorobenzene degradation; Aminobenzoate degradation; Folate biosynthesis
